Glycolysis / Gluconeogenesis in Thermobaculum terrenum ATCC BAA 798
Subsystem of EMBL GEMs Thermobaculum terrenum ATCC BAA 798, a genome-scale metabolic model of Thermobaculum terrenum ATCC BAA 798. It holds 20 reactions and 27 genes.
The model file names no subsystems; reactions are grouped by the subsystem or pathway that their identifiers have in BiGG, VMH, KEGG or MetaCyc, so a group may be only a fragment of its pathway.

reaction | equation | compartment | EC | gene rule | PMID
Enolase | D-Glycerate 2-phosphate <=> H2O + Phosphoenolpyruvate | cytosol | 4.2.1.11 | WP_012874013.1 | -
Pyruvate kinase | ADP + H+ + Phosphoenolpyruvate => ATP + Pyruvate | cytosol | 2.7.1.40 | WP_012875641.1 | -
Pyruvate dehydrogenase | CoA + NAD+ + Pyruvate => Acetyl-CoA + CO2 + NADH | cytosol | 2.3.1.12 | WP_012874047.1 and WP_012874048.1 and WP_012874049.1 and WP_012875392.1 | -
Pyruvate-ferredoxin oxidoreductase | CoA + Pyruvate + 2 Oxidized ferredoxin => Acetyl-CoA + CO2 + H+ + 2 Reduced ferredoxin | cytosol | 1.2.7.1, 1.2.7.11 | - | -
Glycine-cleavage complex | NAD+ + Dihydrolipolprotein => H+ + NADH + Lipoylprotein | cytosol | 1.8.1.4 | WP_012875392.1 | -
Hexokinase (D-glucose:ATP) | ATP + D-Glucose => ADP + D-Glucose 6-phosphate + H+ | cytosol | 2.7.1.2 | WP_012873976.1 or WP_012876384.1 or WP_041424398.1 | -
Glucose-6-phosphate isomerase | D-Glucose 6-phosphate <=> D-Fructose 6-phosphate | cytosol | 5.3.1.9 | WP_012876382.1 or WP_049822928.1 | -
Phosphofructokinase | ATP + D-Fructose 6-phosphate => ADP + D-Fructose 1,6-bisphosphate + H+ | cytosol | 2.7.1.11 | WP_012874631.1 or WP_012875732.1 or (WP_012875732.1 and WP_083768988.1) | -
Fructose-bisphosphate aldolase | D-Fructose 1,6-bisphosphate <=> Dihydroxyacetone phosphate + Glyceraldehyde 3-phosphate | cytosol | 4.1.2.13 | WP_012876381.1 | -
Triose-phosphate isomerase | Dihydroxyacetone phosphate <=> Glyceraldehyde 3-phosphate | cytosol | 5.3.1.1 | WP_012874866.1 or WP_012874867.1 | -
Glyceraldehyde-3-phosphate dehydrogenase | Glyceraldehyde 3-phosphate + NAD+ + Phosphate <=> 3-Phospho-D-glyceroyl phosphate + H+ + NADH | cytosol | 1.2.1.59 | WP_012874865.1 | -
Glyceraldehyde-3-phosphate dehydrogenase (NAD(P)+) (phosphorylating) | 3-Phospho-D-glyceroyl phosphate + H+ + NADPH => Glyceraldehyde 3-phosphate + NADP+ + Phosphate | cytosol | 1.2.1.59 | WP_012874865.1 | -
Phosphoglycerate kinase | 3-Phospho-D-glycerate + ATP <=> 3-Phospho-D-glyceroyl phosphate + ADP | cytosol | 2.7.2.3 | WP_012874866.1 | -
Fructose-bisphosphatase | D-Fructose 1,6-bisphosphate + H2O => D-Fructose 6-phosphate + Phosphate | cytosol | 3.1.3.11 | WP_012874556.1 | -
Phosphoglycerate mutase | D-Glycerate 2-phosphate <=> 3-Phospho-D-glycerate | cytosol | 5.4.2.12 | WP_012874301.1 or WP_012875571.1 or WP_012875642.1 or WP_083768745.1 | -
1,4-alpha-glucan branching enzyme (glycogen -> bglycogen) | Glycogen => Branching glycogen | cytosol | 2.4.1.18 | WP_012874284.1 | -
Glycogen debranching enzyme (bglycogen -> glycogen) | Branching glycogen => Glycogen | cytosol | 2.4.1.18 | WP_012874285.1 | -
Glycogen phosphorylase | Glycogen + Phosphate => D-Glucose 1-phosphate | cytosol | - | WP_012874284.1 or WP_012874830.1 | -
Glucose-1-phosphate adenylyltransferase | ATP + D-Glucose 1-phosphate + H+ => ADPglucose + Diphosphate | cytosol | 2.7.7.27 | - | -
Glycogen synthase (ADPGlc) | ADPglucose => ADP + Glycogen + H+ | cytosol | 2.4.1.21 | WP_012875784.1 | -